A KEGG organism pathway
Organism: Fermentimonas caenicola (Prokaryotes > Bacteria > Bacteroidota > Fermentimonas)
The steps and any description are KEGG's general ones. This genome's genes are matched to them by orthology.
Only part of this genome's gene assignments is listed here.

Reaction sequence 1 (genes listed for only part of it):
1) 3-Phospho-D-glycerate => 3-Phosphonooxypyruvate. Reaction R01513.
2) 3-Phosphonooxypyruvate => O-Phospho-L-serine. O-Phospho-L-serine + 2-Oxoglutarate <=> 3-Phosphonooxypyruvate + L-Glutamate (R04173, EC 2.6.1.52). Catalysed by phosphoserine aminotransferase: serC (ING2E5B_0317).
3) O-Phospho-L-serine => L-Serine. O-Phospho-L-serine + H2O <=> L-Serine + Orthophosphate (R00582, EC 3.1.3.3). Catalysed by phosphoserine phosphatase: ING2E5B_0384.

Reaction sequence 2 (genes listed for only part of it):
1) D-Ribulose 5-phosphate + Formaldehyde => D-arabino-Hex-3-ulose 6-phosphate. Reaction R05338.
2) D-arabino-Hex-3-ulose 6-phosphate => D-Fructose 6-phosphate. Reaction R05339.
3) D-Fructose 6-phosphate => D-Fructose 1,6-bisphosphate. ATP + D-Fructose 6-phosphate <=> ADP + D-Fructose 1,6-bisphosphate (R00756, EC 2.7.1.11). Catalysed by 6-phosphofructokinase 1: pfkA2 (ING2E5B_1564); ATP-dependent phosphofructokinase / diphosphate-dependent phosphofructokinase: pfkA3 (ING2E5B_2100).
4) D-Fructose 1,6-bisphosphate <=> D-Glyceraldehyde 3-phosphate. D-Fructose 1,6-bisphosphate <=> Glycerone phosphate + D-Glyceraldehyde 3-phosphate (R01068, EC 4.1.2.13). Catalysed by fructose-bisphosphate aldolase, class II: fba (ING2E5B_1064).

Further reactions:
Glycine => L-Serine. 5,10-Methylenetetrahydrofolate + Glycine + H2O <=> Tetrahydrofolate + L-Serine (R00945, EC 2.1.2.1). Catalysed by glycine hydroxymethyltransferase: glyA (ING2E5B_0190).
2-Phospho-D-glycerate <=> Phosphoenolpyruvate. 2-Phospho-D-glycerate <=> Phosphoenolpyruvate + H2O (R00658, EC 4.2.1.11). Catalysed by enolase 1/2/3: eno (ING2E5B_1767).
Oxaloacetate => (S)-Malate. (S)-Malate + NAD+ <=> Oxaloacetate + NADH + H+ (R00342, EC 1.1.1.37). Catalysed by malate dehydrogenase: mdh (ING2E5B_1765).
Acetate <=> Acetyl phosphate. ATP + Acetate <=> ADP + Acetyl phosphate (R00315, EC 2.7.2.1). Catalysed by acetate kinase: ackA (ING2E5B_0142).
Acetyl phosphate <=> Acetyl-CoA. Acetyl-CoA + Orthophosphate <=> CoA + Acetyl phosphate (R00230, EC 2.3.1.8). Catalysed by phosphate acetyltransferase: ptaT (ING2E5B_0144).
Acetate <=> Acetyl-CoA. ATP + Acetate + CoA <=> AMP + Diphosphate + Acetyl-CoA (R00235, EC 6.2.1.1). Catalysed by acetyl-CoA synthetase: Acsm4 (ING2E5B_1296), acsA1 (ING2E5B_2177), acsA3 (ING2E5B_2372).
(2R)-3-Sulfolactate => 3-Sulfopyruvate. (2R)-3-Sulfolactate + NAD+ <=> 3-Sulfopyruvate + NADH + H+ (R07136, EC 1.1.1.37). Catalysed by malate dehydrogenase: mdh.
L-Serine => 5,10-Methylenetetrahydromethanopterin. L-Serine + 5,6,7,8-Tetrahydromethanopterin <=> 5,10-Methylenetetrahydromethanopterin + Glycine + H2O (R09099, EC 2.1.2.1). Catalysed by glycine hydroxymethyltransferase: glyA.
2-Phospho-D-glycerate <=> 3-Phospho-D-glycerate (R01518, EC 5.4.2.11, 5.4.2.12). Catalysed by 2,3-bisphosphoglycerate-dependent phosphoglycerate mutase: gpmA (ING2E5B_2074); 2,3-bisphosphoglycerate-independent phosphoglycerate mutase: apgM (ING2E5B_2218).

Name of this pathway: Methane metabolism - Fermentimonas caenicola
KEGG pathway pbt00680
Class: Metabolism > Energy metabolism

Methane is metabolized principally by methanotrophs and methanogens in the global carbon cycle. Methanotrophs consume methane as the only source of carbon, while methanogens produce methane as a metabolic byproduct. Methylotrophs, which are microorganisms that can obtain energy for growth by oxidizing one-carbon compounds, such as methanol and methane, are situated between methanotrophs and methanogens. Methanogens can obtain energy for growth by converting a limited number of substrates to methane under anaerobic conditions. Three types of methanogenic pathways are known: CO2 to methane, methanol to methane, and acetate to methane. Methanogens use 2-mercaptoethanesulfonate (CoM; coenzyme M) as the terminal methyl carrier in methanogenesis and have four enzymes for CoM biosynthesis. Coenzyme B-Coenzyme M heterodisulfide reductase (Hdr), requiring for the final reaction steps of methanogenic pathway, is divided into two types: cytoplasmic HdrABC in most methanogens and membrane-bound HdrED in Methanosarcina species. In methanotrophs and methyltrophs methane is oxidized to form formaldehyde, which is at the diverging point for further oxidation to CO2 for energy source and assimilation for biosynthesis. There are three pathways that convert formaldehyde to C2 or C3 compounds: serine pathway, ribulose monophosphate pathway, and xylulose monophosphate pathway. The first two pathways are found in prokaryotes and the third is found in yeast. As a special case of methylotrophs, various amines can be used as carbon sources in trimethylamine metabolism.
